Organism: Trochodendron aralioides
Source: MapMan bin assignment (PLAZA 5.0)

Genes assigned to this bin (8):
TAR625G1104, TAR622G0612, TAR371G0104, TAR626G1077, TAR626G0655, TAR690G0001, TAR624G0747, TAR636G1049

MapMan bin: Lipid metabolism > glycerolipid biosynthesis > phosphatidylcholine > choline homeostasis > phosphocholine phosphatase
Identifier: 5.2.5.5.1
Parent bin: Lipid metabolism > glycerolipid biosynthesis > phosphatidylcholine > choline homeostasis
